Organism: Mus musculus (translated from human by orthology)
Evidence: text mining, prediction, high-throughput screens or automatic expansion of pathway diagrams; not curated as such by hand

Text-mined or predicted regulation:
- Transcription factors without a cited paper, each regulates transcription of [this gene product]: Ctcf, Esr1, Fos, Foxa1, Gata2, Gata3, Sox2, Stat1, Tal1 [PAZAR, DoRothEA confidence D]; Meis1, Otx2 [ReMap, DoRothEA confidence D]

Target: Myh15
Identifier: E9Q264